superpathway of anthocyanin biosynthesis (from cyanidin and cyanidin 3-O-glucoside)

Organism: Zea mays Il14H
Source: MaizeGDB_E2P2_Il14H E2P2 pathway table (computationally predicted pathway/genome database)
The source copy stores no step order; order and directions below are inferred from shared metabolites.

Reaction steps:
1. cyanidin + UDP-α-D-glucose => cyanidin-3-O-β-D-glucoside + UDP + H+ (EC 2.4.1.115; RXN1F-775)
   enzyme: anthocyanidin 3-O-glucosyltransferase, encoded by Zm00028ab110000, Zm00028ab202330, Zm00028ab228890, Zm00028ab330880, Zm00028ab384280
2. cyanidin-3-O-β-D-glucoside + UDP-α-D-glucose => cyanidin 3,5-di-O-β-D-glucoside + UDP (EC 2.4.1.298; RXN-8169)
   enzyme: anthocyanidin 3-O-glucoside 5-O-glucosyltransferase, encoded by Zm00028ab170090, Zm00028ab202250, Zm00028ab395860
3. (E)-4-coumaroyl-CoA + cyanidin-3-O-β-D-glucoside => cyanidin 3-(p-coumaroyl)-glucoside + coenzyme A (EC 2.3.1.215; RXN-8204)
   enzyme: anthocyanidin 3-O-glucoside 6''-O-acyltransferase, encoded by Zm00028ab277400
   follows step 1

Genes (9): Zm00028ab110000, Zm00028ab202330, Zm00028ab228890, Zm00028ab330880, Zm00028ab384280, Zm00028ab170090, Zm00028ab202250, Zm00028ab395860, Zm00028ab277400

Identifier: PWY-5313
Pathway class: Anthocyanin Biosynthesis
Linked pathways: cyanidin -> anthocyanin biosynthesis
Evidence in the reference record: author statement

Summary (from the reference record of this pathway):
General background: The superpathway of anthocyanin biosynthesis that originates from cyanidin and cyanidin 3-O-glucoside comprises the formation of compounds such as rose anthocyanin, anthocyanidin sophoroside and shisonin. Those anthocyanins are flower pigments that contribute to a wide variation of colors in many species representing various structures that range from simple anthocyanin diglucosides to more complex polyacylated anthocyanins. Rose anthocyanins are based on the simple structure of cyanidin 3,5-diglucoside. This anthocyanin is obviously potent enough to provide the wide spectrum of colors found in roses. Like the anthocyanidin 3-glucoside in other plants (compare anthocyanin biosynthesis, anthocyanin biosynthesis (delphinidin 3-O-glucoside)) the anthocyanidin 3,5-diglucoside constitutes the first stable anthocyanin in roses and contributes to its solubility in the vacuole [PMID 11960739]. Insofar the pathway described here is unique to the rose family. Antocyanidins often occur as sophoroside, i.e. a diglucoside that consists of glucose attached to the 2''-O-position of the 3-O-glucose moiety of anthocyanidins. The anthocyanidin that confers the bright blue color to Ipomoea nil (a member of the Convolvulacea) is a sophoroside that forms a complex with several caffeoyl residues, known as Wedding Bells Anthocyanin (HBA). Reddish-brown flowers of dusky mutants of Ipomoea nil contain Heavenly Blue Antocyanin (WBA) representing the most favorite flower hue for Japanese floriculturists [PMID 15842621]. Shisonin, a mono-malonylated anthocyanin, has been found in high amounts in Labiatae. Together with the bi-malonylated anthocyanin salvianin (salvianin biosynthesis) shisonin constitutes a major flower pigment in that genus [PMID 11809447]. Both anthocyanins occur predominantly in different species, i.e. shisonin in Perilla [PMID 12590125] and salvianin in Salvia and share key enzymatic steps of their respective biosyntheses comprising glucosylation and aromatic and aliphatic acylation. About the pathways: Rose anthocyanin The formation of cyanidin 3,5-diglucoside in roses is catalyzed by a distinctive enzyme that is able to glucosylate both the flavonoid A-ring 5-O-position and the 3-O-position of the flavonoid C-ring. In contrast to the two single glucosyltransferases involved in the generation of anthocyanin 3,5-diglucoside in other plants this unique enzyme possesses both catalytic activities and also changes the order of glucosylation [PMID 15944692]. The first intermediate in this pathway is the unstable anthocyanidin-5-O-glucoside which is subsequently further glucosylated to form the stable cyanidin 3,5-diglucoside. Anthocyanin sophoroside The crucial step in the formation of anthocyanidin sophoroside as precursors for HBA and WBA in Ipomoea is catalyzed by the anthocyanidin 3-O-glucoside 2-O''-glucosyltransferase (3GGT). The enzyme adds glucose to anthocyanidin 3-glucosides at the 2''-O-position of the glucose moiety forming the corresponding sophorosides. Although the enzyme accepts all three major anthocyanidin 3-O-glucoside, anthocyanidin 3,5-diglucoside are not suitable substrates for the 3GGT [PMID 15842621]. Shisonin The formation of shisonin, the precursor for the aliphatic acylation with malonyl-CoA to form malonylshisonin is carried out by 3-aromatic acylation of cyanindin 3-O-glucoside with p-coumaric acid [PMID 10845463] followed by the 5-O-glucosylation of the anthocyanin. The exact biosynthetic route towards shisonin is still a matter of debate and the actual succession of 5-O-glucosylation and 3-O-acylation remains to be demonstrated. The anthocyanin-5-O-glucoside-6'''-O-malonyltransferase [PMID 12578391] that produces malonylshisonin expresses a high affinity towards both pelargonidin (salvianin biosynthesis) and cyanidin (shisonin biosynthesis) derived anthocyanidin intermediates forming the corresponding aromatic and aliphatic acylated compounds.
